# BnaC04g28710D targets

Organism: Brassica napus
Source: PlantRegMap
Method: promoter motif matches that lie in conserved elements or pass the FunTFBS conservation filter

Targets with a functional binding site (FunTFBS) (123):
BnaC05g36470D, BnaA05g33920D, BnaA01g17630D, BnaC05g19300D, BnaA03g42410D, BnaC02g17510D, BnaA02g13350D, BnaC08g02230D, BnaC03g73000D, BnaC08g35060D, BnaC09g23550D, BnaC04g51810D, BnaA05g33910D, BnaC08g17930D, BnaC08g20040D, BnaA05g23020D, BnaC03g32210D, BnaC01g35800D, BnaC03g17300D, BnaA05g22170D, BnaC02g41890D, BnaA01g17620D, BnaA01g27170D, BnaA06g14910D, BnaA09g41660D,
BnaC01g00890D, BnaC09g01130D, BnaC06g15000D, BnaA05g22360D, BnaA09g49810D, BnaA03g43960D, BnaC09g53710D, BnaC07g35800D, BnaA01g08620D, BnaCnng19210D, BnaC09g45380D, BnaC05g48770D, BNAC05G19980D, BnaCnng36930D, BnaCnng43090D, BnaC09g13950D, BnaA03g17270D, BnaC09g42760D, BnaC07g12870D, BnaA04g04420D, BnaA10g21200D, BnaA03g27220D, BnaC05g11590D, BnaC04g22100D, BNAA10G02700D,
BnaC04g26710D, BnaC05g21520D, BnaA09g21170D, BnaC02g34180D, BnaC01g02020D, BnaA05g02710D, BnaC03g29340D, BnaA03g42400D, BnaC08g35840D, BnaAnng16270D, BnaA06g09970D, BnaC09g52760D, BnaA01g23970D, BnaC03g05700D, BnaCnng17720D, BnaC07g11760D, BnaC09g44100D, BnaC04g00100D, BnaA05g05170D, BnaCnng00070D, BnaA02g32100D, BnaA03g02640D, BnaA07g00690D, BnaA01g28500D, BnaA10g19070D,
BnaC05g35610D, BnaA03g27210D, BnaC07g34680D, BnaA01g23090D, BnaC09g33020D, BnaC04g04570D, BnaCnng19320D, BnaCnng57150D, BnaAnng26730D, BnaA10g07710D, BNAC09G07980D, BNAA09G13570D, BnaA08g21080D, BNAA09G07830D, BnaA03g24730D, BnaCnng61600D, BnaCnng19170D, BnaA05g00210D, BnaC05g48760D, BnaA09g00790D, BnaA03g42630D, BnaC05g44580D, BnaA03g04110D, BnaC01g11650D, BnaA03g24950D,
BnaC09g45180D, BnaC09g42770D, BnaC08g44890D, BnaA04g03250D, BNAC09G45170D, BnaC07g33510D, BnaA01g00990D, BnaA05g30230D, BnaA09g42610D, BnaC07g00040D, BnaAnng26140D, BNAC09G50070D, BnaA03g43280D, BnaA03g12990D, BnaA10g25140D, BNAA06G08900D, BnaA06g30070D, BnaAnng01740D, BnaA09g12250D, BnaA03g43290D, BnaC01g21970D, BnaA03g37080D, BnaC01g21960D
